7-cyano-7-deazaguanine biosynthesis in Acidobacterium capsulatum ATCC 51196

Class: Purine metabolism. Proteins placed by automatic annotation (unreviewed entries).

Member: 6-carboxytetrahydropterin synthase (EC 4.1.2.50). Genes: ACP_2697 (C1F2N7)
  7,8-dihydroneopterin 3'-triphosphate + H2O = 6-carboxy-5,6,7,8-tetrahydropterin + triphosphate + acetaldehyde + 2 H(+) [RHEA:27966]
Member: 7-carboxy-7-deazaguanine synthase (EC 4.3.99.3). Genes: queE (ACP_2696, C1F2N6)
  6-carboxy-5,6,7,8-tetrahydropterin + H(+) = 7-carboxy-7-carbaguanine + NH4(+) [RHEA:27974]
